Lipids in Meiothermus ruber DSM 1279
Subsystem of EMBL GEMs Meiothermus ruber DSM 1279, a genome-scale metabolic model of Meiothermus ruber DSM 1279. It holds 6 reactions and 4 genes.
The model file names no subsystems; reactions are grouped by the subsystem or pathway that their identifiers have in BiGG, VMH, KEGG or MetaCyc, so a group may be only a fragment of its pathway.

reaction | equation | compartment | EC | gene rule | PMID
ACACT5r_1: Acetyl CoA C acyltransferase  decanoyl CoA | Acetyl-CoA + Decanoyl CoA ⇌ 3-Oxododecanoyl-CoA + CoA | cytosol | 2.3.1.16 | WP_013014517.1 | -
ACACT6r_1: Acetyl CoA C acyltransferase  dodecanoyl CoA | Acetyl-CoA + Dodecanoyl CoA n C120CoA ⇌ 3-Oxotetradecanoyl-CoA + CoA | cytosol | - | WP_013014517.1 | -
ACOAD20: Acyl CoA dehydrogenase  2 methylbutnoyl CoA | O2 + 2 2-Methylbutanoyl-CoA → 2 H2O + 2 Trans-2-Methylbut-2-enoyl-CoA | cytosol | 1.3.99.2 | WP_013012561.1 or WP_013013377.1 | -
ACOAD4_1: Acyl CoA dehydrogenase  decanoyl CoA | NAD+ + Decanoyl CoA ⇌ Trans-Dec-2-enoyl-CoA + H+ + NADH | cytosol | 1.1.1, 1.3.99.3 | WP_013012561.1 | -
ACOAD5_1: Acyl CoA dehydrogenase  dodecanoyl CoA | NAD+ + Dodecanoyl CoA n C120CoA ⇌ H+ + NADH + Trans Dodec 2 enoyl CoA | cytosol | - | WP_013012561.1 | -
HACOADr: 3 hydroxyacyl CoA dehydrogenase | NAD+ + 3-Hydroxy-2-methylpropanoate → H+ + NADH + S Methylmalonate semialdehyde | cytosol | - | WP_013013730.1 | -